Organism: Delftia acidovorans SPH-1, genome GCF_000018665.1 (Betaproteobacteria); 11 of 18 orthologous groups of one pathway present.

- Pgi, Glucose-6-phosphate isomerase (COG0166; EC 5.3.1.9): DACI_RS28315 (WP_012207396.1, 520 aa), DACI_RS28690 (WP_012207471.1, 540 aa)
  alpha-D-glucose 6-phosphate = beta-D-fructose 6-phosphate
- OxdD, Oxalate decarboxylase/archaeal phosphoglucose isomerase (COG2140; EC 5.3.1.9): DACI_RS18490 (WP_012205502.1, 131 aa)
  alpha-D-glucose 6-phosphate = beta-D-fructose 6-phosphate
- PfkA, 6-phosphofructokinase, ATP- or PPi-dependent (COG0205; EC 2.7.1.11;EC 2.7.1.90): DACI_RS26560 (WP_012207054.1, 365 aa)
  beta-D-fructose 6-phosphate + ATP = beta-D-fructose 1,6-bisphosphate + ADP + H(+); beta-D-fructose 6-phosphate + diphosphate = beta-D-fructose 1,6-bisphosphate + phosphate + H(+)
- RbsK, 6-phosphofructokinase, ribokinase family (COG0524; EC 2.7.1.11): DACI_RS05005 (WP_043780668.1, 657 aa), DACI_RS07515 (WP_012203428.1, 300 aa), DACI_RS15940 (WP_012205018.1, 322 aa), DACI_RS28280 (WP_012207389.1, 314 aa)
  beta-D-fructose 6-phosphate + ATP = beta-D-fructose 1,6-bisphosphate + ADP + H(+)
- Fba, Fructose bisphosphate aldolase, class II (COG0191; EC 4.1.2.13): DACI_RS04760 (WP_013804528.1, 354 aa)
  beta-D-fructose 1,6-bisphosphate = D-glyceraldehyde 3-phosphate + dihydroxyacetone phosphate
- TpiA, Triosephosphate isomerase (COG0149; EC 5.3.1.1): DACI_RS26195 (WP_012206981.1, 248 aa)
  D-glyceraldehyde 3-phosphate = dihydroxyacetone phosphate
- GapA, Glyceraldehyde-3-phosphate dehydrogenase (COG0057; EC 1.2.1.12): DACI_RS04780 (WP_012202871.1, 333 aa)
  D-glyceraldehyde 3-phosphate + phosphate + NAD(+) = (2R)-3-phospho-glyceroyl phosphate + NADH + H(+)
- Pgk, 3-phosphoglycerate kinase (COG0126; EC 2.7.2.3): DACI_RS04225 (WP_043783159.1, 397 aa)
  (2R)-3-phosphoglycerate + ATP = (2R)-3-phospho-glyceroyl phosphate + ADP
- GpmA, Phosphoglycerate mutase, BPG-dependent (COG0588; EC 5.4.2.11): DACI_RS09025 (WP_012203740.1, 247 aa)
  (2R)-2-phosphoglycerate = (2R)-3-phosphoglycerate
- Eno, Enolase (COG0148; EC 4.2.1.11): DACI_RS16895 (WP_012205194.1, 441 aa), DACI_RS25820 (WP_012206907.1, 428 aa)
  (2R)-2-phosphoglycerate = phosphoenolpyruvate + H2O
- PykF, Pyruvate kinase (COG0469; EC 2.7.1.40): DACI_RS04735 (WP_012202862.1, 478 aa)
  pyruvate + ATP = phosphoenolpyruvate + ADP + H(+)
Not found in this genome: Glk (COG0837), Hxk (COG5026), Pfk2 (COG4809), Fba1 (COG3588), FbaB (COG1830), GpmI (COG0696), ApgM (COG3635)

Pathway or system: Glycolysis.
